Isopentenyl diphosphate biosynthesis via DXP pathway in Lentzea flaviverrucosa

Class: Isoprenoid biosynthesis. Proteins placed by automatic annotation (unreviewed entries).

Sub-pathway: isopentenyl diphosphate from 1-deoxy-D-xylulose 5-phosphate
Step 1 of 6: 1-deoxy-D-xylulose-5-phosphate reductoisomerase (EC 1.1.1.267). Genes: dxr (SAMN05216195_1257, A0A1H9XY92)
  2-C-methyl-D-erythritol 4-phosphate + NADP(+) = 1-deoxy-D-xylulose 5-phosphate + NADPH + H(+) [RHEA:13717]
Step 2 of 6: 2-C-methyl-D-erythritol 4-phosphate cytidylyltransferase (EC 2.7.7.60). Genes: ispD (SAMN05216195_113242, A0A1H9X623)
  2-C-methyl-D-erythritol 4-phosphate + CTP + H(+) = 4-CDP-2-C-methyl-D-erythritol + diphosphate [RHEA:13429]
Step 3 of 6: 4-(cytidine 5'-diphospho)-2-C-methyl-D-erythritol kinase (EC 2.7.1.148). Genes: ispE (SAMN05216195_104266, A0A1H9M940)
  4-CDP-2-C-methyl-D-erythritol + ATP = 4-CDP-2-C-methyl-D-erythritol 2-phosphate + ADP + H(+) [RHEA:18437]
Step 4 of 6: 2-C-methyl-D-erythritol 2,4-cyclodiphosphate synthase (EC 4.6.1.12). Genes: ispF (SAMN05216195_113241, A0A1H9X588)
  4-CDP-2-C-methyl-D-erythritol 2-phosphate = 2-C-methyl-D-erythritol 2,4-cyclic diphosphate + CMP [RHEA:23864]
Step 5 of 6: (E)-4-hydroxy-3-methylbut-2-enyl-diphosphate synthase (flavodoxin) (EC 1.17.7.3). Genes: ispG (SAMN05216195_1259, A0A1H9XY91)
  (2E)-4-hydroxy-3-methylbut-2-enyl diphosphate + oxidized [flavodoxin] + H2O + 2 H(+) = 2-C-methyl-D-erythritol 2,4-cyclic diphosphate + reduced [flavodoxin] [RHEA:43604]
Step 6 of 6: 4-hydroxy-3-methylbut-2-enyl diphosphate reductase (EC 1.17.7.4). Genes: ispH (SAMN05216195_103529, A0A1H9KA30)
  isopentenyl diphosphate + 2 oxidized [2Fe-2S]-[ferredoxin] + H2O = (2E)-4-hydroxy-3-methylbut-2-enyl diphosphate + 2 reduced [2Fe-2S]-[ferredoxin] + 2 H(+) [RHEA:24488]
  dimethylallyl diphosphate + 2 oxidized [2Fe-2S]-[ferredoxin] + H2O = (2E)-4-hydroxy-3-methylbut-2-enyl diphosphate + 2 reduced [2Fe-2S]-[ferredoxin] + 2 H(+) [RHEA:24825]
Step 6 of 6: 4-hydroxy-3-methylbut-2-enyl diphosphate reductase (EC 1.17.7.4). Genes: ispH (SAMN05216195_104403, A0A1H9MJU9)
  dimethylallyl diphosphate + 2 oxidized [2Fe-2S]-[ferredoxin] + H2O = (2E)-4-hydroxy-3-methylbut-2-enyl diphosphate + 2 reduced [2Fe-2S]-[ferredoxin] + 2 H(+) [RHEA:24825]
  isopentenyl diphosphate + 2 oxidized [2Fe-2S]-[ferredoxin] + H2O = (2E)-4-hydroxy-3-methylbut-2-enyl diphosphate + 2 reduced [2Fe-2S]-[ferredoxin] + 2 H(+) [RHEA:24488]
